Vesicle trafficking > exocytic trafficking > exocytosis regulation > regulatory protein (SCAMP)
Medicago truncatula, MapMan bin assignment (PLAZA 5.0)

Identifier: 22.5.2.2
Parent bin: Vesicle trafficking > exocytic trafficking > exocytosis regulation

Genes assigned to this bin (6):
- Medtr2g012560
- Medtr2g090115
- Medtr4g046110
- Medtr4g086230
- Medtr4g090510
- Medtr5g027790
